Organism: Sphingobacterium paludis. Proteins placed by automatic annotation (unreviewed entries).

Member: 3-deoxy-8-phosphooctulonate synthase (EC 2.5.1.55). Genes: B0I21_101438 (A0A4R7DBB6)
  D-arabinose 5-phosphate + phosphoenolpyruvate + H2O = 3-deoxy-alpha-D-manno-2-octulosonate-8-phosphate + phosphate [RHEA:14053]

Pathway: lipopolysaccharide biosynthesis (bacterial outer membrane biogenesis) in Sphingobacterium paludis.
